1,6-anhydro-N-acetylmuramate degradation in Marinobacterium iners DSM 11526

Class: Amino-sugar metabolism. Proteins placed by automatic annotation (unreviewed entries).

Member: anhydro-N-acetylmuramic acid kinase (EC 2.7.1.170). Genes: anmK (SAMN02745729_1175, A0A1H4GKH4)
  1,6-anhydro-N-acetyl-beta-muramate + ATP + H2O = N-acetyl-D-muramate 6-phosphate + ADP + H(+) [RHEA:24952]
